Organism: Cynara cardunculus var. scolymus. Proteins placed by automatic annotation (unreviewed entries).

Member: tRNA 4-demethylwyosine synthase (AdoMet-dependent) (EC 4.1.3.44). Genes: Ccrd_023387 (A0A103XX06)
  N(1)-methylguanosine(37) in tRNA(Phe) + pyruvate + S-adenosyl-L-methionine = 4-demethylwyosine(37) in tRNA(Phe) + 5'-deoxyadenosine + L-methionine + CO2 + H2O [RHEA:36347]
Member: tRNA(Phe) 7-[(3-amino-3-carboxypropyl)-4-demethylwyosine(37)-N(4)]-methyltransferase (EC 2.1.1.282); tRNA(Phe) (4-demethylwyosine(37)-C(7)) aminocarboxypropyltransferase (EC 2.5.1.114). Genes: Ccrd_008388 (A0A118JTB6)
  4-demethyl-7-[(3S)-3-amino-3-carboxypropyl]wyosine(37) in tRNA(Phe) + S-adenosyl-L-methionine = 7-[(3S)-3-amino-3-carboxypropyl]wyosine(37) in tRNA(Phe) + S-adenosyl-L-homocysteine + H(+) [RHEA:36635]
  4-demethylwyosine(37) in tRNA(Phe) + S-adenosyl-L-methionine = 4-demethyl-7-[(3S)-3-amino-3-carboxypropyl]wyosine(37) in tRNA(Phe) + S-methyl-5'-thioadenosine + H(+) [RHEA:36355]

Pathway: wybutosine-tRNA(Phe) biosynthesis (trna modification) in Cynara cardunculus var. scolymus.
